Vitamin B12 metabolism in Paenibacillus ihuae GD6
Subsystem of AGORA2 Paenibacillus ihuae GD6, a genome-scale metabolic model of Paenibacillus ihuae GD6, version 2.01. It holds 23 reactions and 11 genes.
Reactions are grouped by the subsystem they have in other AGORA2 strains.

- Adenosyl cobyrinate diamide + 4 ATP + 4 L-glutamine + 4 Water => adenosyl-cobyric acid + 4 ADP + 4 L-glutamate + 4 proton + 4 hydrogenphosphate in the cytoplasm. adenosylcobyric acid synthase (glutamine-hydrolysing) (EC 6.3.5.10), encoded by AQR02_RS02850.
- adenosyl-cobyric acid + 1-Aminopropan-2-ol + ATP => Adenosyl cobinamide + ADP + proton + hydrogenphosphate in the cytoplasm. adenosylcobinamide-phosphate synthase (EC 6.3.1.10), encoded by AQR02_RS02800.
- Adenosyl cobinamide + ATP => Adenosyl cobinamide phosphate + ADP + proton in the cytoplasm. Adenosyl cobinamide kinase (EC 2.7.1.156), encoded by AQR02_RS02840.
- Adenosyl cobinamide phosphate + GTP + proton => Adenosine-GDP-cobinamide + Diphosphate in the cytoplasm. Adenosyl cobinamide phosphate guanyltransferase (EC 2.7.1.156), encoded by AQR02_RS02840.
- Adenosine-GDP-cobinamide + N1-(alpha-D-ribosyl)-5,6-dimethylbenzimidazole => Adenosylcobalamin + GMP + proton in the cytoplasm. Adenosylcobalamin 5-phosphate synthase (EC 3.1.3.73), no gene assigned.
- Adenosyl cobinamide + GTP => Adenosyl cobinamide phosphate + GDP + proton in the cytoplasm. Adenosyl cobinamide kinase (GTP) (EC 2.7.1.156), encoded by AQR02_RS02840.
- ATP + Cobinamide + proton <=> Adenosyl cobinamide + triphosphate(5-) in the cytoplasm. Cobinamide adenyltransferase (EC 2.5.1.17), no gene assigned.
- adenosyl-cobyric acid + D-1-Aminopropan-2-ol O-phosphate + ATP => Adenosyl cobinamide phosphate + ADP + proton + hydrogenphosphate in the cytoplasm. adenosylcobinamide-phosphate synthase (EC 6.3.1.10), encoded by AQR02_RS02800.
- cobalt-precorrin 8 <=> Cobyrinate in the cytoplasm. precorrin-8X methylmutase (EC 5.4.1.2), encoded by AQR02_RS05275.
- 2 S-Adenosyl-L-methionine + Coproporphyrinogen III => 2 Carbon dioxide + 2 5-Deoxyadenosine + 2 L-methionine + Protoporphyrinogen IX in the cytoplasm. Oxygen Independent coproporphyrinogen-III oxidase (EC 1.3.99.22), no gene assigned.
- S-Adenosyl-L-methionine + Precorrin 3B => S-Adenosyl-L-homocysteine + 3 proton + Precorrin 4 in the cytoplasm. precorrin-3B C17-methyltransferase (EC 2.1.1.131), encoded by AQR02_RS05260.
- S-Adenosyl-L-methionine + Precorrin 1 <=> S-Adenosyl-L-homocysteine + dihydrosirohydrochlorin in the cytoplasm. S adenosyl L methionine precorrin 1 C methyltransferase, encoded by AQR02_RS22800 or AQR02_RS10500.
- S-Adenosyl-L-methionine + Uroporphyrinogen III <=> S-Adenosyl-L-homocysteine + proton + Precorrin 1 in the cytoplasm. S adenosyl L methionine uroporphyrinogen III C methyltransferase, encoded by AQR02_RS22800 or AQR02_RS10500.
- S-Adenosyl-L-methionine + dihydrosirohydrochlorin => S-Adenosyl-L-homocysteine + proton + Precorrin 3 A in the cytoplasm. precorrin-2 C20-methyltransferase (EC 2.1.1.130), encoded by AQR02_RS05290.
- dihydrosirohydrochlorin + Nicotinamide adenine dinucleotide => proton + Nicotinamide adenine dinucleotide - reduced + sirohydrochlorin in the cytoplasm. sirohydrochlorin dehydrogenase (NAD) (EC 1.3.1.76, 2.1.1.107), no gene assigned.
- Co2+ + sirohydrochlorin => cobalt-precorrin 2 + proton in the cytoplasm. sirohydrochlorin cobaltochelatase, irreversible (EC 4.99.1.3), encoded by AQR02_RS05265.
- S-Adenosyl-L-methionine + cobalt-precorrin 2 => S-Adenosyl-L-homocysteine + cobalt-precorrin 3 + proton in the cytoplasm. precorrin-2 C20-methyltransferase (EC 2.1.1.130), encoded by AQR02_RS05290.
- S-Adenosyl-L-methionine + cobalt-precorrin 3 => S-Adenosyl-L-homocysteine + cobalt-precorrin 4 in the cytoplasm. precorrin-3B C17-methyltransferase (EC 2.1.1.131), encoded by AQR02_RS05260.
- S-Adenosyl-L-methionine + cobalt-precorrin 4 => S-Adenosyl-L-homocysteine + cobalt-precorrin 5 + proton in the cytoplasm. precorrin-4 C11-methyltransferase (EC 2.1.1.133), encoded by AQR02_RS05295.
- Fe2+ + sirohydrochlorin => 3 proton + Siroheme in the cytoplasm. sirohydrochlorin ferrochelatase (EC 2.1.1.107, 1.3.1.76, 4.99.1.4), no gene assigned.
- S-Adenosyl-L-methionine + Precorrin 4 => S-Adenosyl-L-homocysteine + proton + Precorrin 5 in the cytoplasm. precorrin-4 C11-methyltransferase (EC 2.1.1.133), encoded by AQR02_RS05295.
- proton + Precorrin 8 => Hydrogenobyrinate in the cytoplasm. precorrin-8X methylmutase (EC 5.4.1.2), encoded by AQR02_RS05275.
- N1-(5-Phospho-alpha-D-ribosyl)-5,6-dimethylbenzimidazole + Water => hydrogenphosphate + N1-(alpha-D-ribosyl)-5,6-dimethylbenzimidazole in the cytoplasm. alpha-ribazole 5-phosphate phosphatase (EC 3.1.3.-), encoded by AQR02_RS02805.